Protein modification > phosphorylation > CK protein kinase superfamily > protein kinase (CKL)
Fragaria vesca, MapMan bin assignment (PLAZA 5.0)

Identifier: 18.4.4.1
Parent bin: Protein modification > phosphorylation > CK protein kinase superfamily

Genes assigned to this bin (8):
- FvH4_2g21160
- FvH4_1g05680
- FvH4_4g03850
- FvH4_3g35210
- FvH4_1g07860
- FvH4_4g03810
- FvH4_6g34010
- FvH4_2g35730
